RNA processing > pre-mRNA splicing > U1/U2/U4/U5-associated Sm accessory ribonucleoprotein complex > component Sm-E
Citrus clementina, MapMan bin assignment (PLAZA 5.0)

Identifier: 16.2.2.5
Parent bin: RNA processing > pre-mRNA splicing > U1/U2/U4/U5-associated Sm accessory ribonucleoprotein complex

Genes assigned to this bin (1):
- LOC18054615 (small nuclear ribonucleoprotein E)
